A KEGG organism pathway
Organism: Oxyplasma meridianum (Prokaryotes > Archaea > Thermoplasmatota > Oxyplasma)
Genes are placed on KEGG's reference pathway by orthology. The organism may not use every step.
Only part of this genome's gene assignments is listed here.

[Reaction sequence 1 (genes listed for only part of it)]
1) D-Glucose 1-phosphate => ADP-glucose. Reaction R00948.
2) ADP-glucose => Amylose. Reaction R02421.
3) Amylose <=> Starch (R02110, EC 2.4.1.18). Catalysed by 1,4-alpha-glucan branching enzyme: glgB (OXIME_000158).
4) Starch => Maltodextrin. Starch + n H2O <=> (n+1) Maltodextrin (R11261, EC 3.2.1.68). Catalysed by isoamylase: glgX (OXIME_000154).
5) Maltodextrin <=> 1-alpha-D-[(1->4)-alpha-D-Glucosyl](n-1)-alpha-D-glucopyranoside (R01824, EC 5.4.99.15). Catalysed by (1->4)-alpha-D-glucan 1-alpha-D-glucosylmutase: treY (OXIME_000152).
6) 1-alpha-D-[(1->4)-alpha-D-Glucosyl](n-1)-alpha-D-glucopyranoside => alpha,alpha-Trehalose. 1-alpha-D-[(1->4)-alpha-D-Glucosyl](n-1)-alpha-D-glucopyranoside + H2O <=> alpha,alpha-Trehalose + Maltodextrin (R11256, EC 3.2.1.141). Catalysed by maltooligosyltrehalose trehalohydrolase: treZ (OXIME_000153).

[Further reactions]
* D-Glucose 1-phosphate <=> D-Glucose 6-phosphate (R08639, EC 5.4.2.2). Catalysed by phosphomannomutase / phosphoglucomutase: glmM (OXIME_000398).
* D-Glucose => D-Glucose 6-phosphate. ATP + D-Glucose <=> ADP + D-Glucose 6-phosphate (R00299, EC 2.7.1.2). Catalysed by glucokinase: OXIME_000329.
* alpha,alpha'-Trehalose 6-phosphate => alpha,alpha-Trehalose. alpha,alpha'-Trehalose 6-phosphate + H2O <=> alpha,alpha-Trehalose + Orthophosphate (R02778, EC 3.1.3.12). Catalysed by trehalose 6-phosphate phosphatase: otsB (OXIME_001237).
* Starch <=> Dextrin + Maltose (R02112, EC 3.2.1.1). Catalysed by maltose alpha-D-glucosyltransferase / alpha-amylase: treS (OXIME_000156).
* Maltose => D-Glucose. Maltose + H2O <=> 2 D-Glucose (R00028, EC 3.2.1.20). Catalysed by alpha-glucosidase: OXIME_000676.
* Maltose <=> alpha,alpha-Trehalose (R01557, EC 5.4.99.16). Catalysed by maltose alpha-D-glucosyltransferase / alpha-amylase: treS.
* Maltodextrin => Maltose. Maltodextrin + H2O <=> Maltose (R11262, EC 3.2.1.1). Catalysed by maltose alpha-D-glucosyltransferase / alpha-amylase: treS.
* Sucrose => D-Glucose + D-Fructose. Sucrose + H2O <=> D-Fructose + D-Glucose (R00801, EC 3.2.1.20). Catalysed by alpha-glucosidase: OXIME_000676.

Name of this pathway: Starch and sucrose metabolism - Oxyplasma meridianum
KEGG pathway omr00500
Class: Metabolism > Carbohydrate metabolism
